9691 (GEMsforTrophicLevels): Biopterin metabolism
Organism: Panthera pardus
27 reactions and 12 genes.

- GTP + H2O → 6-[(1S,2R)-1,2-dihydroxy-3-triphosphooxypropyl]-7,8-dihydropterin + formate + H+ in the cytosol. HMR_4160 (EC 3.5.4.16), encoded by GCH1. PMID 10727395.
- 6-[(1S,2R)-1,2-dihydroxy-3-triphosphooxypropyl]-7,8-dihydropterin → 6-pyruvoyltetrahydropterin + triphosphate in the cytosol. HMR_4163 (EC 4.2.3.12), encoded by ENSPPRG00000002949 or PTS or ENSPPRG00000019661. PMID 7493990.
- 6-pyruvoyltetrahydropterin + 2 H+ + 2 NADPH ⇌ 2 NADP+ + tetrahydrobiopterin in the cytosol. HMR_4165 (EC 1.1.1.153), encoded by SPR.
- dihydrobiopterin + H+ + NADPH ⇌ NADP+ + tetrahydrobiopterin in the cytosol. HMR_4523 (EC 1.5.1.34), encoded by QDPR. PMID 7317032.
- O2 + tetrahydrobiopterin + tryptophan → 5-hydroxy-L-tryptophan + dihydrobiopterin + H2O in the cytosol. L-Tryptophan, Tetrahydrobiopterin:Oxygen Oxidoreductase (5-Hydroxylating) (EC 1.14.16.4), encoded by TPH1 or TPH2.
- 5-methyl-THF + dihydrobiopterin → 5,10-methylene-THF + H+ + tetrahydrobiopterin in the cytosol. HMR_8740, no gene assigned.
- 6-pyruvoyltetrahydropterin + H+ + NADPH → 6-lactoyl-5,6,7,8-tetrahydropterin + NADP+ in the cytosol. HMR_4166 (EC 1.1.1.153, 1.1.1.220), encoded by SPR. PMID 1883349, 2511841.
- 6-lactoyl-5,6,7,8-tetrahydropterin + H+ + NADPH → NADP+ + tetrahydrobiopterin in the cytosol. HMR_4167 (EC 1.1.1.153), encoded by SPR. PMID 1883349.
- 6-[(1S,2R)-1,2-dihydroxy-3-triphosphooxypropyl]-7,8-dihydropterin + 3 H2O → dihydroneopterin + 2 H+ + 3 Pi in the cytosol. 2-Amino-4-Hydroxy-6- (Erythro-1, 2, 3-Trihydroxypropyl) Dihydropteridine Triphosphate Phosphohydrolase (Alkaline Optimum) (EC 3.1.3.1), encoded by ALPL or ALPI. PMID 1730777.
- 2,5-diamino-6-(5-triphosphoryl-3,4-trihydroxy-2-oxopentyl)-amino-4-oxopyrimidine ⇌ 6-[(1S,2R)-1,2-dihydroxy-3-triphosphooxypropyl]-7,8-dihydropterin + H2O in the cytosol. HMR_4817 (EC 3.5.4.16), encoded by GCH1. PMID 10727395.
- 2,5-diaminopyrimidine nucleoside triphosphate + formate + H+ ⇌ formamidopyrimidine nucleoside triphosphate + H2O in the cytosol. HMR_4833 (EC 3.5.4.16), encoded by GCH1. PMID 10727395.
- GTP + H2O → 6-[(1S,2R)-1,2-dihydroxy-3-triphosphooxypropyl]-7,8-dihydropterin + formate + H+ in the nucleus. HMR_4162 (EC 3.5.4.16), encoded by GCH1. PMID 10727395.
- 2,5-diamino-6-(5-triphosphoryl-3,4-trihydroxy-2-oxopentyl)-amino-4-oxopyrimidine ⇌ 6-[(1S,2R)-1,2-dihydroxy-3-triphosphooxypropyl]-7,8-dihydropterin + H2O in the nucleus. HMR_4818 (EC 3.5.4.16), encoded by GCH1. PMID 10727395.
- 6-[(1S,2R)-1,2-dihydroxy-3-triphosphooxypropyl]-7,8-dihydropterin → 6-pyruvoyltetrahydropterin + triphosphate in the nucleus. HMR_8738 (EC 4.2.3.12), encoded by ENSPPRG00000002949 or PTS or ENSPPRG00000019661.
- 6-pyruvoyltetrahydropterin + 2 H+ + 2 NADPH → 2 NADP+ + tetrahydrobiopterin in the nucleus. HMR_8739 (EC 1.1.1.153), encoded by SPR.
- 2,5-diaminopyrimidine nucleoside triphosphate + formate + H+ ⇌ formamidopyrimidine nucleoside triphosphate + H2O in the nucleus. HMR_4834 (EC 3.5.4.16), encoded by GCH1. PMID 10727395.
- GTP + H2O → formamidopyrimidine nucleoside triphosphate in the cytosol. HMR_4169 (EC 3.5.4.16), encoded by GCH1. PMID 10727395.
- GTP + H2O → formamidopyrimidine nucleoside triphosphate in the nucleus. HMR_4170 (EC 3.5.4.16), encoded by GCH1. PMID 10727395.
- 4alpha-hydroxytetrahydrobiopterin ⇌ H2O + O2-4a-cyclic-tetrahydrobiopterin in the cytosol. HMR_4539 (EC 4.2.1.96), encoded by PCBD1 or PCBD2. PMID 10727395, 8921004.
- O2-4a-cyclic-tetrahydrobiopterin ⇌ quinonoid dihydrobiopterin in the cytosol. HMR_4541 (EC 4.2.1.96), encoded by PCBD1 or PCBD2.
- 4alpha-hydroxytetrahydrobiopterin ⇌ H2O + quinonoid dihydrobiopterin in the cytosol. HMR_4543 (EC 4.2.1.96), encoded by PCBD1 or PCBD2. PMID 1988938, 1355046, 10727395.
- 4alpha-hydroxytetrahydrobiopterin ⇌ H2O + O2-4a-cyclic-tetrahydrobiopterin in the nucleus. HMR_4540 (EC 4.2.1.96), encoded by PCBD1 or PCBD2. PMID 10727395, 8921004.
- O2-4a-cyclic-tetrahydrobiopterin ⇌ quinonoid dihydrobiopterin in the nucleus. HMR_4542 (EC 4.2.1.96), encoded by PCBD1 or PCBD2. PMID 8921004.
- 4alpha-hydroxytetrahydrobiopterin ⇌ H2O + quinonoid dihydrobiopterin in the nucleus. HMR_4544 (EC 4.2.1.96), encoded by PCBD1 or PCBD2. PMID 1988938, 1355046, 10727395.
- 2,5-diamino-6-(5-triphosphoryl-3,4-trihydroxy-2-oxopentyl)-amino-4-oxopyrimidine ⇌ 2,5-diaminopyrimidine nucleoside triphosphate in the cytosol. HMR_4835 (EC 3.5.4.16), encoded by GCH1. PMID 10727395.
- 2,5-diamino-6-(5-triphosphoryl-3,4-trihydroxy-2-oxopentyl)-amino-4-oxopyrimidine ⇌ 2,5-diaminopyrimidine nucleoside triphosphate in the nucleus. HMR_4836 (EC 3.5.4.16), encoded by GCH1. PMID 10727395.
- 4alpha-hydroxytetrahydrobiopterin → dihydrobiopterin + H2O in the cytosol. HMR_8538 (EC 4.2.1.96), encoded by PCBD1 or PCBD2.